FMN biosynthesis in Marinisporobacter balticus

Class: Cofactor biosynthesis. Proteins placed by automatic annotation (unreviewed entries).

Sub-pathway: FMN from riboflavin (ATP route)
Step 1 of 1: riboflavin kinase (EC 2.7.1.26); FAD synthase (EC 2.7.7.2). Genes: EV214_101130 (A0A4R2L7B7)
  riboflavin + ATP = FMN + ADP + H(+) [RHEA:14357]
  FMN + ATP + H(+) = FAD + diphosphate [RHEA:17237]
